Pathway: Valine, leucine and isoleucine biosynthesis - Robbsia andropogonis
KEGG pathway rand00290
Organism: Robbsia andropogonis (Prokaryotes > Bacteria > Betaproteobacteria > Robbsia)
The steps and any description are KEGG's general ones. This genome's genes are matched to them by orthology.
Only part of this genome's gene assignments is listed here.
Class: Metabolism > Amino acid metabolism

Valine/isoleucine biosynthesis, pyruvate => valine / 2-oxobutanoate => isoleucine (module M00019, complete in this genome)
1) Pyruvate => (S)-2-Acetolactate. (S)-2-Acetolactate + CO2 <=> 2 Pyruvate (R00226, EC 2.2.1.6). Catalysed by acetolactate synthase I/II/III large subunit: ACQUFY_11690; acetolactate synthase I/III small subunit: ilvN (ACQUFY_11685).
2) (S)-2-Acetolactate <=> 3-Hydroxy-3-methyl-2-oxobutanoic acid (R05071, EC 1.1.1.86). Catalysed by ketol-acid reductoisomerase: ilvC (ACQUFY_11680).
3) 3-Hydroxy-3-methyl-2-oxobutanoic acid <=> (R)-2,3-Dihydroxy-3-methylbutanoate. (R)-2,3-Dihydroxy-3-methylbutanoate + NADP+ <=> 3-Hydroxy-3-methyl-2-oxobutanoic acid + NADPH + H+ (R04440, EC 1.1.1.86). Catalysed by ketol-acid reductoisomerase: ilvC.
- Alternative to steps 2-3: (S)-2-Acetolactate => (R)-2,3-Dihydroxy-3-methylbutanoate. (R)-2,3-Dihydroxy-3-methylbutanoate + NADP+ <=> (S)-2-Acetolactate + NADPH + H+ (R04439, EC 1.1.1.86). Catalysed by ketol-acid reductoisomerase: ilvC.
4) (R)-2,3-Dihydroxy-3-methylbutanoate => 3-Methyl-2-oxobutanoic acid. (R)-2,3-Dihydroxy-3-methylbutanoate <=> 3-Methyl-2-oxobutanoic acid + H2O (R04441, EC 4.2.1.9). Catalysed by dihydroxy-acid dehydratase: ilvD (ACQUFY_10295).
5) 3-Methyl-2-oxobutanoic acid => L-Valine. L-Valine + 2-Oxoglutarate <=> 3-Methyl-2-oxobutanoic acid + L-Glutamate (R01214, EC 2.6.1.42). Catalysed by branched-chain amino acid aminotransferase: ACQUFY_18150.
6) New starting compound: 2-Oxobutanoate => (S)-2-Aceto-2-hydroxybutanoate. Pyruvate + 2-Oxobutanoate <=> (S)-2-Aceto-2-hydroxybutanoate + CO2 (R08648, EC 2.2.1.6). Catalysed by acetolactate synthase I/II/III large subunit: ACQUFY_11690; acetolactate synthase I/III small subunit: ilvN.
7) (S)-2-Aceto-2-hydroxybutanoate <=> (R)-3-Hydroxy-3-methyl-2-oxopentanoate (R05069, EC 1.1.1.86). Catalysed by ketol-acid reductoisomerase: ilvC.
8) (R)-3-Hydroxy-3-methyl-2-oxopentanoate <=> (R)-2,3-Dihydroxy-3-methylpentanoate. (R)-2,3-Dihydroxy-3-methylpentanoate + NADP+ <=> (R)-3-Hydroxy-3-methyl-2-oxopentanoate + NADPH + H+ (R05068, EC 1.1.1.86). Catalysed by ketol-acid reductoisomerase: ilvC.
9) (R)-2,3-Dihydroxy-3-methylpentanoate => (S)-3-Methyl-2-oxopentanoic acid. (R)-2,3-Dihydroxy-3-methylpentanoate <=> (S)-3-Methyl-2-oxopentanoic acid + H2O (R05070, EC 4.2.1.9). Catalysed by dihydroxy-acid dehydratase: ilvD.
10) (S)-3-Methyl-2-oxopentanoic acid => L-Isoleucine. L-Isoleucine + 2-Oxoglutarate <=> (S)-3-Methyl-2-oxopentanoic acid + L-Glutamate (R02199, EC 2.6.1.42). Catalysed by branched-chain amino acid aminotransferase: ACQUFY_18150.

Leucine biosynthesis, 2-oxoisovalerate => 2-oxoisocaproate (module M00432, complete in this genome)
1) 3-Methyl-2-oxobutanoic acid + Acetyl-CoA => alpha-Isopropylmalate. alpha-Isopropylmalate + CoA <=> Acetyl-CoA + 3-Methyl-2-oxobutanoic acid + H2O (R01213, EC 2.3.3.13). Catalysed by 2-isopropylmalate synthase: leuA (ACQUFY_03440).
2) alpha-Isopropylmalate <=> (2R,3S)-3-Isopropylmalate. alpha-Isopropylmalate <=> 2-Isopropylmaleate + H2O (R03968, EC 4.2.1.33). Catalysed by 3-isopropylmalate/(R)-2-methylmalate dehydratase large subunit: leuC (ACQUFY_06895); 3-isopropylmalate/(R)-2-methylmalate dehydratase small subunit: leuD (ACQUFY_06900). Then: (2R,3S)-3-Isopropylmalate <=> 2-Isopropylmaleate + H2O (R04001, EC 4.2.1.33). Catalysed by 3-isopropylmalate/(R)-2-methylmalate dehydratase large subunit: leuC; 3-isopropylmalate/(R)-2-methylmalate dehydratase small subunit: leuD.
3) (2R,3S)-3-Isopropylmalate => 4-Methyl-2-oxopentanoate. (2R,3S)-3-Isopropylmalate + NAD+ <=> (2S)-2-Isopropyl-3-oxosuccinate + NADH + H+ (R04426, EC 1.1.1.85). Catalysed by 3-isopropylmalate dehydrogenase: leuB (ACQUFY_06905). Then: 4-Methyl-2-oxopentanoate + CO2 <=> (2S)-2-Isopropyl-3-oxosuccinate (R01652). Non-enzymatic.

Isoleucine biosynthesis, pyruvate => 2-oxobutanoate (module M00535, partly present)
1) Pyruvate => (R)-2-Methylmalate. Reaction R07399.
2) (R)-2-Methylmalate => 2-Methylmaleate. (R)-2-Methylmalate <=> 2-Methylmaleate + H2O (R03896, EC 4.2.1.35). Catalysed by 3-isopropylmalate/(R)-2-methylmalate dehydratase large subunit: leuC; 3-isopropylmalate/(R)-2-methylmalate dehydratase small subunit: leuD.
3) 2-Methylmaleate => D-erythro-3-Methylmalate. 2-Methylmaleate + H2O <=> D-erythro-3-Methylmalate (R03898, EC 4.2.1.35). Catalysed by 3-isopropylmalate/(R)-2-methylmalate dehydratase large subunit: leuC; 3-isopropylmalate/(R)-2-methylmalate dehydratase small subunit: leuD.
4) D-erythro-3-Methylmalate => 2-Oxobutanoate. 2-Oxobutanoate + CO2 + NADH + H+ <=> D-erythro-3-Methylmalate + NAD+ (R00994, EC 1.1.1.85). Catalysed by 3-isopropylmalate dehydrogenase: leuB.

Further reactions
- 3-Methyl-2-oxobutanoic acid <=> L-Valine. L-Valine + Pyruvate <=> 3-Methyl-2-oxobutanoic acid + L-Alanine (R01215, EC 2.6.1.66). Catalysed by alanine-synthesizing transaminase: ACQUFY_07690.
- L-Leucine <=> 4-Methyl-2-oxopentanoate. L-Leucine + 2-Oxoglutarate <=> 4-Methyl-2-oxopentanoate + L-Glutamate (R01090, EC 2.6.1.42). Catalysed by branched-chain amino acid aminotransferase: ACQUFY_18150.

Modules complete in this genome
- Valine/isoleucine biosynthesis, pyruvate => valine / 2-oxobutanoate => isoleucine (M00019)
- Isoleucine biosynthesis, threonine => 2-oxobutanoate => isoleucine (M00570)
- Leucine biosynthesis, 2-oxoisovalerate => 2-oxoisocaproate (M00432)
